Protein lipoylation via exogenous pathway in Dethiosulfovibrio salsuginis

Class: Protein modification. Proteins placed by automatic annotation (unreviewed entries).

Sub-pathway: protein N(6)-(lipoyl)lysine from lipoate
Step 1 of 2: lipoate--protein ligase (EC 6.3.1.20). Genes: SAMN06275492_12215 (A0A1X7K711)
  L-lysyl-[lipoyl-carrier protein] + (R)-lipoate + ATP = N(6)-[(R)-lipoyl]-L-lysyl-[lipoyl-carrier protein] + AMP + diphosphate + H(+) [RHEA:49288]
